Organism: Brevundimonas intermedia. Proteins placed by automatic annotation (unreviewed entries).

Member: ribonucleoside-diphosphate reductase (EC 1.17.4.1). Genes: EGY25_07680 (A0A4Y9RS76), EGY25_07605 (A0A4Y9RWC2)
  a 2'-deoxyribonucleoside 5'-diphosphate + [thioredoxin]-disulfide + H2O = a ribonucleoside 5'-diphosphate + [thioredoxin]-dithiol [RHEA:23252]

Pathway: DNA replication (genetic information processing) in Brevundimonas intermedia.
